Pyrimidine degradation in Coprococcus comes FDAARGOS 1339

Genome GCF_016904155.1 (Clostridia); 5 of 7 orthologous groups present.

- PncA, Ureidoacrylate amidohydrolase (COG1335; EC 3.5.1.110): I6K69_RS07810 (WP_022219927.1, 188 aa)
- RidA, Enamine deaminase RidA (COG0251; EC 3.5.99.10): I6K69_RS04315 (WP_008374733.1, 125 aa)
- NfnB, Malonic semialdehyde reductase (COG0778; EC 1.1.1.298): I6K69_RS05240 (WP_008374319.1, 164 aa), I6K69_RS05295 (WP_022220868.1, 174 aa), I6K69_RS12570 (WP_008372517.1, 180 aa)
- RutF, NADH-flavin reductase (COG1853; EC 1.5.1.42): I6K69_RS05165 (WP_008374359.1, 207 aa), I6K69_RS05985 (WP_008373204.1, 169 aa), I6K69_RS15505 (WP_008369585.1, 197 aa)
- UraA, Xanthine/uracil permease (COG2233): I6K69_RS03220 (WP_022221061.1, 443 aa)
Not found in this genome: SsuD (COG2141), YdfG (COG4221)
